Fatty Acid Degradation in unclassified Oscillospiraceae (metagenomic species pangenome msp_0747)
Subsystem of Gut microbiome atlas model msp_0747, a genome-scale metabolic model of unclassified Oscillospiraceae (metagenomic species pangenome msp_0747). It holds 10 reactions.
The model file names no subsystems; reactions are grouped by the subsystem or pathway that their identifiers have in BiGG, VMH, KEGG or MetaCyc, so a group may be only a fragment of its pathway.

1. Acetyl-CoA:acetyl-CoA C-acetyltransferase, EC 2.3.1.16, 2.3.1.9
   CoA + Acetoacetyl-CoA -> 2 Acetyl-CoA  (cytosol)

2. Palmitoyl-CoA:oxygen 2-oxidoreductase, EC 1.3.3.6, 1.3.99.3, 1.3.99.13, 1.3.99.-
   FADH2 + (2E)-Hexadecenoyl-CoA -> FAD + Palmitoyl-CoA  (cytosol)

3. (S)-3-Hydroxybutanoyl-CoA hydro-lyase, EC 4.2.1.17
   (S)-3-Hydroxybutyryl-CoA <-> H2O + Crotonyl-CoA  (cytosol)

4. Butanoyl-CoA:oxygen 2-oxidoreductase, EC 1.3.3.6, 1.3.99.2, 1.3.99.3, 1.3.99.-
   Crotonyl-CoA + FADH2 -> FAD + Butyryl-CoA  (cytosol)

5. Octanoyl-CoA:oxygen 2-oxidoreductase, EC 1.3.3.6, 1.3.99.3, 1.3.99.13, 1.3.99.-
   FADH2 + (2E)-Octenoyl-CoA -> FAD + Octanoyl-CoA  (cytosol)

6. Lauroyl-CoA:(acceptor) 2,3-oxidoreductase, EC 1.3.3.6, 1.3.99.3, 1.3.99.13, 1.3.99.-
   FADH2 + (2E)-Dodecenoyl-CoA -> FAD + Lauroyl-CoA  (cytosol)

7. Tetradecanoyl-CoA:(acceptor) 2,3-oxidoreductase, EC 1.3.3.6, 1.3.99.3, 1.3.99.13, 1.3.99.-
   FADH2 + (2E)-Tetradecenoyl-CoA -> FAD + Myristoyl-CoA  (cytosol)

8. Hexanoyl-CoA:(acceptor) 2,3-oxidoreductase, EC 1.3.3.6, 1.3.99.2, 1.3.99.3, 1.3.99.13, 1.3.99.-
   FADH2 + (2E)-Hexenoyl-CoA -> FAD + Hexanoyl-CoA  (cytosol)

9. Decanoyl-CoA:(acceptor) 2,3-oxidoreductase, EC 1.3.3.6, 1.3.99.3, 1.3.99.13, 1.3.99.-
   FADH2 + (2E)-Decenoyl-CoA -> FAD + Decanoyl-CoA  (cytosol)

10. Rubredoxin:NAD+ oxidoreductase, EC 1.18.1.1, 1.18.1.4
   NAD + Reduced rubredoxin <-> NADH + H+ + Oxidized rubredoxin  (cytosol)